A KEGG organism pathway
Organism: Sinorhizobium numidicum (Prokaryotes > Bacteria > Alphaproteobacteria > Sinorhizobium)
Derived from the reference map by orthology, which does not show that the pathway is active here.

## Genes
* PYH37_004083: peptidylprolyl isomerase [K03767; EC 5.2.1.8]

This pathway is Viral life cycle - HIV-1 - Sinorhizobium numidicum.
KEGG pathway enu03250
Class: Genetic Information Processing > Information processing in viruses
